One subsystem of EMBL GEMs Gynuella sunshinyii YC6258, a genome-scale metabolic model of Gynuella sunshinyii YC6258: 125 reactions and 82 genes.
The model file names no subsystems; reactions are grouped by the subsystem or pathway that their identifiers have in BiGG, VMH, KEGG or MetaCyc, so a group may be only a fragment of its pathway.

1. 2',3'-cyclic-nucleotide phosphodiesterase (UMP) (periplasm), EC 3.1.4.16
   2',3'-Cyclic UMP + H2O => 3'-UMP + H+  (periplasm)
   Genes: WP_044616449.1

2. 3'-nucleotidase (UMP) (periplasm), EC 3.1.3.6
   3'-UMP + H2O => Phosphate + Uridine  (periplasm)
   Genes: WP_044616449.1

3. 2',3'-cyclic-nucleotide phosphodiesterase (CMP) (periplasm), EC 3.1.4.16
   2',3'-Cyclic CMP + H2O => 3'-cmp + H+  (periplasm)
   Genes: WP_044616449.1

4. 3'-nucleotidase (CMP) (periplasm), EC 3.1.3.6
   3'-cmp + H2O => Cytidine + Phosphate  (periplasm)
   Genes: WP_044616449.1

5. 2',3'-cyclic-nucleotide phosphodiesterase (AMP) (periplasm), EC 3.1.4.16
   2',3'-Cyclic AMP + H2O => 3'-AMP + H+  (periplasm)
   Genes: WP_044616449.1

6. 3'-nucleotidase (AMP) (periplasm), EC 3.1.3.6
   3'-AMP + H2O => Adenosine + Phosphate  (periplasm)
   Genes: WP_044616449.1

7. 2',3'-cyclic-nucleotide phosphodiesterase (GMP) (periplasm), EC 3.1.4.16
   2',3'-Cyclic GMP + H2O => 3'-GMP + H+  (periplasm)
   Genes: WP_044616449.1

8. 3'-nucleotidase (GMP) (periplasm), EC 3.1.3.6
   3'-GMP + H2O => Guanosine + Phosphate  (periplasm)
   Genes: WP_044616449.1

9. Adenylate kinase, EC 2.7.4.3
   AMP + ATP <=> 2 ADP  (cytosol)
   Genes: WP_044618520.1

10. Adentylate kinase (GTP), EC 2.7.4.4
   AMP + GTP <=> ADP + GDP  (cytosol)
   Genes: WP_044618520.1

11. Adenylate cyclase, EC 4.6.1.1
   ATP => CAMP + Diphosphate  (cytosol)
   Genes: WP_044615455.1 or WP_044615941.1 or WP_044615957.1 or WP_044618321.1 or WP_082070699.1

12. 3',5'-cyclic-nucleotide phosphodiesterase, EC 3.1.4.53
   CAMP + H2O => AMP + H+  (cytosol)
   Genes: WP_044616326.1 or WP_044617257.1 or WP_044617427.1 or WP_052830283.1

13. ADPribose diphosphatase, EC 3.6.1.13
   ADPribose + H2O => AMP + 2 H+ + Alpha-D-Ribose 5-phosphate  (cytosol)
   Genes: WP_044616102.1 or WP_044616568.1 or WP_044616762.1 or WP_044618065.1

14. Ap4A synthetase, EC 2.7.7
   2 ATP + H+ => P1,P4-Bis(5'-adenosyl) tetraphosphate + Diphosphate  (cytosol)
   Genes: WP_044618254.1

15. Ap4A hydrolase, EC 3.6.1.41
   P1,P4-Bis(5'-adenosyl) tetraphosphate + H2O => 2 ADP + 2 H+  (cytosol)
   Genes: WP_082070636.1

16. ATP amine hydrolysis (spontaneous), EC 3.5.4.18
   ATP + H+ + H2O => ITP + Ammonium  (cytosol)
   Genes: none (spontaneous)

17. Adentylate kinase (ITP)
   AMP + ITP <=> ADP + IDP  (cytosol)
   Genes: WP_044618520.1

18. Nucleoside-triphosphatase (ITP), EC 3.6.1.5
   H2O + ITP => H+ + IDP + Phosphate  (cytosol)
   Genes: WP_044618260.1

19. Nucleoside triphosphate pyrophosphorylase (itp), EC 3.6.1.8
   H2O + ITP => H+ + IMP + Diphosphate  (cytosol)
   Genes: WP_082070546.1

20. 5'-nucleotidase (IMP), EC 3.1.3.5
   H2O + IMP => Inosine + Phosphate  (cytosol)
   Genes: WP_044619387.1

21. Purine-nucleoside phosphorylase (Inosine), EC 2.4.2.15
   Inosine + Phosphate <=> Hypoxanthine + Alpha-D-Ribose 1-phosphate  (cytosol)
   Genes: WP_044615961.1

22. Hypoxanthine dehydrogenase, EC 1.17.1.4
   H2O + Hypoxanthine + NAD+ => H+ + NADH + Xanthine  (cytosol)
   Genes: WP_044615289.1 and WP_044615290.1

23. Purine-nucleoside phosphorylase (Xanthosine), EC 2.4.2.1
   Phosphate + Xanthosine <=> Alpha-D-Ribose 1-phosphate + Xanthine  (cytosol)
   Genes: WP_044615961.1

24. Purine-nucleoside phosphorylase (Adenosine), EC 2.4.2.1
   Adenosine + Phosphate <=> Adenine + Alpha-D-Ribose 1-phosphate  (cytosol)
   Genes: WP_044615961.1

25. Adenine phosphoribosyltransferase, EC 2.4.2.8
   Adenine + 5-Phospho-alpha-D-ribose 1-diphosphate => AMP + Diphosphate  (cytosol)
   Genes: WP_044619928.1

26. Purine-nucleoside phosphorylase (Deoxyadenosine), EC 2.4.2.1
   Deoxyadenosine + Phosphate <=> 2-Deoxy-D-ribose 1-phosphate + Adenine  (cytosol)
   Genes: WP_044615961.1

27. Deoxyuridine phosphorylase, EC 2.4.2.4
   Deoxyuridine + Phosphate <=> 2-Deoxy-D-ribose 1-phosphate + Uracil  (cytosol)
   Genes: WP_044615960.1 or WP_044615961.1

28. Purine-nucleoside phosphorylase (Deoxyguanosine), EC 2.4.2.4
   Deoxyguanosine + Phosphate <=> 2-Deoxy-D-ribose 1-phosphate + Guanine  (cytosol)
   Genes: WP_044615961.1

29. Purine-nucleoside phosphorylase (Deoxyinosine), EC 2.4.2.4
   Deoxyinosine + Phosphate <=> 2-Deoxy-D-ribose 1-phosphate + Hypoxanthine  (cytosol)
   Genes: WP_044615961.1

30. Thymidine phosphorylase, EC 2.4.2.4
   Phosphate + Thymidine <=> 2-Deoxy-D-ribose 1-phosphate + Thymine  (cytosol)
   Genes: WP_044615960.1

31. Hypoxanthine phosphoribosyltransferase (Hypoxanthine), EC 2.4.2.8
   Hypoxanthine + 5-Phospho-alpha-D-ribose 1-diphosphate => IMP + Diphosphate  (cytosol)
   Genes: WP_044615622.1 or WP_044619389.1 or WP_052830053.1

32. Guanine deaminase, EC 3.5.4.3
   Guanine + H+ + H2O => Ammonium + Xanthine  (cytosol)
   Genes: WP_044615285.1

33. Xanthine dehydrogenase, EC 1.17.1.4
   H2O + NAD+ + Xanthine => H+ + NADH + Urate  (cytosol)
   Genes: WP_044615289.1 and WP_044615290.1

34. Xanthine phosphoribosyltransferase, EC 2.4.2.8
   5-Phospho-alpha-D-ribose 1-diphosphate + Xanthine => Diphosphate + Xanthosine 5'-phosphate  (cytosol)
   Genes: WP_044615622.1 or WP_052830053.1

35. 5'-nucleotidase (XMP), EC 3.1.3.5
   H2O + Xanthosine 5'-phosphate => Phosphate + Xanthosine  (cytosol)
   Genes: WP_044616449.1 or WP_044619387.1

36. Guanine phosphoribosyltransferase, EC 2.4.2.8
   Guanine + 5-Phospho-alpha-D-ribose 1-diphosphate => GMP + Diphosphate  (cytosol)
   Genes: WP_044615622.1 or WP_044619389.1 or WP_044619928.1 or WP_052830053.1

37. Guanylate kinase (GMP:ATP), EC 2.7.4.8
   ATP + GMP <=> ADP + GDP  (cytosol)
   Genes: WP_044615340.1 or WP_044617759.1

38. 5'-nucleotidase (GMP), EC 3.1.3.5
   GMP + H2O => Guanosine + Phosphate  (cytosol)
   Genes: WP_044616449.1 or WP_044619387.1

39. Purine-nucleoside phosphorylase (Guanosine), EC 2.4.2.15
   Guanosine + Phosphate <=> Guanine + Alpha-D-Ribose 1-phosphate  (cytosol)
   Genes: WP_044615961.1

40. Uracil phosphoribosyltransferase, EC 2.4.2.9
   5-Phospho-alpha-D-ribose 1-diphosphate + Uracil => Diphosphate + UMP  (cytosol)
   Genes: WP_044615861.1

41. 5'-nucleotidase (UMP), EC 3.1.3.5
   H2O + UMP => Phosphate + Uridine  (cytosol)
   Genes: WP_044616449.1 or WP_044619387.1 or WP_082070511.1

42. Uridine kinase  ATPUridine, EC 2.7.1.48
   ATP + Uridine => ADP + H+ + UMP  (cytosol)
   Genes: WP_044619048.1

43. UMP kinase, EC 2.7.4.4
   ATP + UMP <=> ADP + UDP  (cytosol)
   Genes: WP_044618450.1 or WP_082070668.1

44. Uridine kinase (GTP:Uridine), EC 2.7.1.48
   GTP + Uridine => GDP + H+ + UMP  (cytosol)
   Genes: WP_044616518.1 or WP_044619048.1

45. Cytosine deaminase, EC 3.5.4.1
   Cytosine + H+ + H2O => Ammonium + Uracil  (cytosol)
   Genes: WP_044617496.1 or WP_044619951.1

46. Cytidylate kinase (CMP), EC 2.7.4.25
   ATP + CMP <=> ADP + CDP  (cytosol)
   Genes: WP_044618450.1

47. Nucleoside-diphosphate kinase (ATP:CDP), EC 2.7.4.6
   ATP + CDP <=> ADP + CTP  (cytosol)
   Genes: WP_044617006.1 or WP_044618520.1

48. Nucleoside-triphosphatase (CTP), EC 3.6.1.5
   CTP + H2O => CDP + H+ + Phosphate  (cytosol)
   Genes: WP_044618260.1

49. Ribonucleoside-diphosphate reductase (CDP), EC 1.17.4.1
   CDP + Reduced thioredoxin => DCDP + H2O + Oxidized thioredoxin  (cytosol)
   Genes: WP_044615624.1 or WP_044616831.1 or WP_044619823.1 or (WP_044616654.1 and WP_044616655.1) or (WP_044615624.1 and WP_044616654.1 and WP_044616655.1) or (WP_044616654.1 and WP_044616655.1 and WP_044619823.1)

50. Cytidylate kinase (dCMP), EC 2.7.4.25
   ATP + DCMP <=> ADP + DCDP  (cytosol)
   Genes: WP_044618450.1

51. Nucleoside-diphosphate kinase (ATP:dCDP), EC 2.7.4.6
   ATP + DCDP <=> ADP + DCTP  (cytosol)
   Genes: WP_044617006.1 or WP_044618520.1

52. DCTP deaminase, EC 3.5.4.13
   DCTP + H+ + H2O => DUTP + Ammonium  (cytosol)
   Genes: WP_044618957.1

53. DUTP diphosphatase, EC 3.6.1.23
   DUTP + H2O => DUMP + H+ + Diphosphate  (cytosol)
   Genes: WP_044616027.1 or WP_044617061.1

54. 5'-nucleotidase (dUMP), EC 3.1.3.89
   DUMP + H2O => Deoxyuridine + Phosphate  (cytosol)
   Genes: WP_044616449.1 or WP_044617153.1 or WP_044619387.1 or WP_082070511.1

55. Deoxyuridine kinase (ATP:Deoxyuridine), EC 2.7.1.21
   ATP + Deoxyuridine => ADP + DUMP + H+  (cytosol)
   Genes: WP_044617968.1

56. Thymidylate synthase, EC 2.1.1.45
   DUMP + 5,10-Methylenetetrahydrofolate => 7,8-Dihydrofolate + DTMP  (cytosol)
   Genes: WP_044616263.1 or WP_044618780.1

57. DTMP kinase, EC 2.7.4.9
   ATP + DTMP <=> ADP + DTDP  (cytosol)
   Genes: WP_044617652.1

58. Nucleoside-diphosphate kinase (ATP:dTDP), EC 2.7.4.6
   ATP + DTDP <=> ADP + DTTP  (cytosol)
   Genes: WP_044617006.1 or WP_044618520.1

59. Nucleoside triphosphate pyrophosphorylase (dttp), EC 3.6.1.19
   DTTP + H2O => DTMP + H+ + Diphosphate  (cytosol)
   Genes: WP_044617061.1

60. 5'-nucleotidase (dTMP), EC 3.1.3.89
   DTMP + H2O => Phosphate + Thymidine  (cytosol)
   Genes: WP_044616449.1 or WP_044617153.1 or WP_044619387.1 or WP_082070511.1

61. Thymidine kinase (ATP:thymidine), EC 2.7.1.21
   ATP + Thymidine => ADP + DTMP + H+  (cytosol)
   Genes: WP_044617968.1

62. Nucleoside-diphosphate kinase (ATP:dUDP), EC 2.7.4.6
   ATP + DUDP <=> ADP + DUTP  (cytosol)
   Genes: WP_044617006.1 or WP_044618520.1

63. Nucleoside triphosphate pyrophosphorylase (dctp), EC 3.6.1.65
   DCTP + H2O => DCMP + H+ + Diphosphate  (cytosol)
   Genes: WP_044617061.1

64. 5'-nucleotidase (dCMP), EC 3.1.3.89
   DCMP + H2O => Deoxycytidine + Phosphate  (cytosol)
   Genes: WP_044616449.1 or WP_044617153.1 or WP_044619387.1

65. Deoxycytidine deaminase, EC 3.5.4.5
   Deoxycytidine + H+ + H2O => Deoxyuridine + Ammonium  (cytosol)
   Genes: WP_044615962.1

66. Nucleoside triphosphate pyrophosphorylase (ctp), EC 3.6.1.8
   CTP + H2O => CMP + H+ + Diphosphate  (cytosol)
   Genes: WP_044617061.1

67. Ribonucleoside triphosphate reductase  CTP, EC 1.17.4.2
   CTP + Reduced thioredoxin => DCTP + H2O + Oxidized thioredoxin  (cytosol)
   Genes: WP_044620174.1 or WP_082070596.1

68. Ribonucleoside-triphosphate reductase (CTP) (flavodoxin)
   CTP + Flavodoxin (reduced) - obsolete => DCTP + H2O + Flavodoxin (oxidized) - obsolete  (cytosol)
   Genes: (WP_044616671.1 and WP_044620174.1) or (WP_044616527.1 and WP_044616671.1 and WP_044618146.1 and WP_044620174.1)

69. Ribonucleoside-triphosphate reductase (CTP) (flavodoxin)
   CTP + 2 Flavodoxin reduced + 2 H+ => DCTP + 2 Flavodoxin semi oxidized + H2O  (cytosol)
   Genes: (WP_044616671.1 and WP_044620174.1) or (WP_044616527.1 and WP_044616671.1 and WP_044618146.1 and WP_044620174.1)

70. Diguanylate cyclase
   2 GTP => 2 Diphosphate + Cyclic diguanosine monophosphate  (cytosol)
   Genes: WP_044615295.1 or WP_044615644.1 or WP_044616373.1 or WP_044616452.1 or WP_044616649.1 or WP_044617744.1 or WP_044617859.1 or WP_044618108.1 or WP_044618564.1 or WP_044618565.1 or WP_044618834.1 or WP_052829993.1 or WP_052830038.1 or WP_052830144.1 or WP_052830383.1 or WP_082070530.1 or WP_082070552.1 or WP_082070899.1

71. GTP amine hydrolysis (spontaneous)
   GTP + H+ + H2O => Ammonium + XTP  (cytosol)
   Genes: none (spontaneous)

72. Nucleoside triphosphate pyrophosphorylase (xtp), EC 3.6.1.66
   H2O + XTP => H+ + Diphosphate + Xanthosine 5'-phosphate  (cytosol)
   Genes: WP_082070546.1

73. Guanylate cyclase, EC 4.6.1.2
   GTP => 3',5'-Cyclic GMP + Diphosphate  (cytosol)
   Genes: WP_044615455.1 or WP_082070699.1

74. 3',5'-cyclic-nucleotide phosphodiesterase, EC 3.1.4.35
   3',5'-Cyclic GMP + H2O => GMP + H+  (cytosol)
   Genes: WP_044617257.1 or WP_044617427.1 or WP_052830283.1

75. Linear diguanylate phosphodiesterase
   H2O + 5-Phosphoguanylyl(3->5)guanosine => 2 GMP + H+  (cytosol)

76. Nucleoside-diphosphate kinase (ATP:GDP), EC 2.7.4.6
   ATP + GDP <=> ADP + GTP  (cytosol)
   Genes: WP_044617006.1 or WP_044618520.1

77. Nucleoside-diphosphate kinase (ATP:UDP), EC 2.7.4.6
   ATP + UDP <=> ADP + UTP  (cytosol)
   Genes: WP_044617006.1 or WP_044618520.1

78. Nucleoside triphosphate pyrophosphorylase (utp), EC 3.6.1.8
   H2O + UTP => H+ + Diphosphate + UMP  (cytosol)
   Genes: WP_044617061.1

79. Ribonucleoside triphosphate reductase  UTP, EC 1.17.4.2
   Reduced thioredoxin + UTP => DUTP + H2O + Oxidized thioredoxin  (cytosol)
   Genes: WP_044620174.1 or WP_082070596.1

80. Ribonucleoside-triphosphate reductase (UTP) (flavodoxin)
   UTP + Flavodoxin (reduced) - obsolete => DUTP + H2O + Flavodoxin (oxidized) - obsolete  (cytosol)
   Genes: (WP_044616671.1 and WP_044620174.1) or (WP_044616527.1 and WP_044616671.1 and WP_044618146.1 and WP_044620174.1)

81. Ribonucleoside-triphosphate reductase (UTP) (flavodoxin)
   2 Flavodoxin reduced + 2 H+ + UTP => DUTP + 2 Flavodoxin semi oxidized + H2O  (cytosol)
   Genes: (WP_044616671.1 and WP_044620174.1) or (WP_044616527.1 and WP_044616671.1 and WP_044618146.1 and WP_044620174.1)

82. Nicotinate-nucleotide adenylyltransferase, EC 2.7.7.18
   ATP + H+ + Nicotinate D-ribonucleotide <=> Deamino-NAD+ + Diphosphate  (cytosol)
   Genes: WP_044616761.1 or WP_082070650.1

83. 5'-nucleotidase (XMP), EC 3.1.3.5
   H2O + Xanthosine 5'-phosphate => Phosphate + Xanthosine  (periplasm)
   Genes: WP_044619387.1

84. 5'-nucleotidase (IMP), EC 3.1.3.5
   H2O + IMP => Inosine + Phosphate  (periplasm)
   Genes: WP_044619387.1

85. 5'-nucleotidase (dIMP) (periplasm)
   DIMP + H2O => Deoxyinosine + Phosphate  (periplasm)
   Genes: WP_044619387.1

86. 5'-nucleotidase (dUMP), EC 3.1.3.89
   DUMP + H2O => Deoxyuridine + Phosphate  (periplasm)
   Genes: WP_044619387.1

87. 5'-nucleotidase (UMP), EC 3.1.3.5
   H2O + UMP => Phosphate + Uridine  (periplasm)
   Genes: WP_044619387.1

88. 5'-nucleotidase (dCMP), EC 3.1.3.89
   DCMP + H2O => Deoxycytidine + Phosphate  (periplasm)
   Genes: WP_044619387.1

89. 5'-nucleotidase (CMP), EC 3.1.3.91
   CMP + H2O => Cytidine + Phosphate  (cytosol)
   Genes: WP_044616449.1 or WP_044619387.1

90. Cytidine deaminase, EC 3.5.4.5
   Cytidine + H+ + H2O => Ammonium + Uridine  (cytosol)
   Genes: WP_044615962.1

91. ATP:cytidine 5'-phosphotransferase, EC 2.7.1.48
   ATP + Cytidine => ADP + CMP + H+  (cytosol)
   Genes: WP_044619048.1

92. Cytidine kinase (GTP), EC 2.7.1.48
   Cytidine + GTP => CMP + GDP + H+  (cytosol)
   Genes: WP_044616518.1 or WP_044619048.1

93. 5'-nucleotidase (CMP), EC 3.1.3.91
   CMP + H2O => Cytidine + Phosphate  (periplasm)
   Genes: WP_044619387.1

94. 5'-nucleotidase (dTMP), EC 3.1.3.89
   DTMP + H2O => Phosphate + Thymidine  (periplasm)
   Genes: WP_044619387.1

95. 5'-nucleotidase (dAMP), EC 3.1.3.89
   DAMP + H2O => Deoxyadenosine + Phosphate  (periplasm)
   Genes: WP_044619387.1

96. 5'-nucleotidase (AMP), EC 3.1.3.5
   AMP + H2O => Adenosine + Phosphate  (cytosol)
   Genes: WP_044616449.1 or WP_044619387.1

97. Adenosine kinase, EC 2.7.1.74
   Adenosine + ATP => ADP + AMP + H+  (cytosol)
   Genes: WP_044618520.1

98. 5'-nucleotidase (AMP), EC 3.1.3.5
   AMP + H2O => Adenosine + Phosphate  (periplasm)
   Genes: WP_044619387.1

99. 5'-nucleotidase (dGMP), EC 3.1.3.89
   DGMP + H2O => Deoxyguanosine + Phosphate  (periplasm)
   Genes: WP_044619387.1

100. 5'-nucleotidase (GMP), EC 3.1.3.5
   GMP + H2O => Guanosine + Phosphate  (periplasm)
   Genes: WP_044619387.1

101. Nucleoside-triphosphatase (GTP), EC 3.6.5.6
   GTP + H2O => GDP + H+ + Phosphate  (cytosol)
   Genes: WP_044618260.1

102. Nucleoside triphosphate pyrophosphorylase (gtp), EC 3.6.1.8
   GTP + H2O => GMP + H+ + Diphosphate  (cytosol)
   Genes: WP_044617061.1

103. Nucleoside triphosphate pyrophosphorylase (atp), EC 3.6.1.8
   ATP + H2O => AMP + H+ + Diphosphate  (cytosol)
   Genes: WP_044617061.1

104. Nucleoside triphosphate tripolyhydrolase
   GTP + H2O => Guanosine + Inorganic triphosphate  (cytosol)
   Genes: WP_044617948.1

105. Ribonucleoside-diphosphate reductase (ADP), EC 1.17.4.1
   ADP + Reduced thioredoxin => DADP + H2O + Oxidized thioredoxin  (cytosol)
   Genes: WP_044615624.1 or WP_044616831.1 or WP_044619823.1 or (WP_044616654.1 and WP_044616655.1) or (WP_044615624.1 and WP_044616654.1 and WP_044616655.1) or (WP_044616654.1 and WP_044616655.1 and WP_044619823.1)

106. Deoxyadenylate kinase, EC 2.7.4.3
   ATP + DAMP <=> ADP + DADP  (cytosol)
   Genes: WP_044618520.1 or WP_044619923.1

107. Nucleoside-diphosphate kinase (ATP:dADP), EC 2.7.4.6
   ATP + DADP <=> ADP + DATP  (cytosol)
   Genes: WP_044617006.1 or WP_044618520.1

108. DATP amine hydrolysis (spontaneous)
   DATP + H+ + H2O => DITP + Ammonium  (cytosol)
   Genes: none (spontaneous)

109. Nucleoside triphosphate pyrophosphorylase (ditp), EC 3.6.1.66
   DITP + H2O => DIMP + H+ + Diphosphate  (cytosol)
   Genes: WP_082070546.1

110. 5'-nucleotidase (dIMP)
   DIMP + H2O => Deoxyinosine + Phosphate  (cytosol)
   Genes: WP_044617153.1

111. Nucleoside triphosphate pyrophosphorylase (datp), EC 3.6.1.19
   DATP + H2O => DAMP + H+ + Diphosphate  (cytosol)
   Genes: WP_044617061.1

112. 5'-nucleotidase (dAMP), EC 3.1.3.89
   DAMP + H2O => Deoxyadenosine + Phosphate  (cytosol)
   Genes: WP_044616449.1 or WP_044617153.1 or WP_044619387.1

113. Ribonucleoside-diphosphate reductase (GDP), EC 1.17.4.1
   GDP + Reduced thioredoxin => DGDP + H2O + Oxidized thioredoxin  (cytosol)
   Genes: WP_044615624.1 or WP_044616831.1 or WP_044619823.1 or (WP_044616654.1 and WP_044616655.1) or (WP_044615624.1 and WP_044616654.1 and WP_044616655.1) or (WP_044616654.1 and WP_044616655.1 and WP_044619823.1)

114. Deoxyguanylate kinase (dGMP:ATP), EC 2.7.4.8
   ATP + DGMP <=> ADP + DGDP  (cytosol)
   Genes: WP_044615340.1 or WP_044617759.1

115. Nucleoside-diphosphate kinase (ATP:dGDP), EC 2.7.4.6
   ATP + DGDP <=> ADP + DGTP  (cytosol)
   Genes: WP_044617006.1 or WP_044618520.1

116. Nucleoside triphosphate pyrophosphorylase (dgtp), EC 3.6.1.19
   DGTP + H2O => DGMP + H+ + Diphosphate  (cytosol)
   Genes: WP_044617061.1

117. 5'-nucleotidase (dGMP), EC 3.1.3.89
   DGMP + H2O => Deoxyguanosine + Phosphate  (cytosol)
   Genes: WP_044616449.1 or WP_044617153.1 or WP_044619387.1

118. Nucleoside triphosphate tripolyhydrolase, EC 3.1.5.1
   DGTP + H2O => Deoxyguanosine + Inorganic triphosphate  (cytosol)
   Genes: WP_044617948.1 or WP_052830201.1

119. Ribonucleoside-diphosphate reductase (UDP), EC 1.17.4.1
   Reduced thioredoxin + UDP => DUDP + H2O + Oxidized thioredoxin  (cytosol)
   Genes: WP_044615624.1 or WP_044616831.1 or WP_044619823.1 or (WP_044616654.1 and WP_044616655.1) or (WP_044615624.1 and WP_044616654.1 and WP_044616655.1) or (WP_044616654.1 and WP_044616655.1 and WP_044619823.1)

120. Ribonucleoside triphosphate reductase  ATP, EC 1.17.4.2
   ATP + Reduced thioredoxin => DATP + H2O + Oxidized thioredoxin  (cytosol)
   Genes: WP_044620174.1 or WP_082070596.1

121. Ribonucleoside-triphosphate reductase (ATP) (flavodoxin)
   ATP + Flavodoxin (reduced) - obsolete => DATP + H2O + Flavodoxin (oxidized) - obsolete  (cytosol)
   Genes: (WP_044616671.1 and WP_044620174.1) or (WP_044616527.1 and WP_044616671.1 and WP_044618146.1 and WP_044620174.1)

122. Ribonucleoside-triphosphate reductase (ATP) (flavodoxin)
   ATP + 2 Flavodoxin reduced + 2 H+ => DATP + 2 Flavodoxin semi oxidized + H2O  (cytosol)
   Genes: (WP_044616671.1 and WP_044620174.1) or (WP_044616527.1 and WP_044616671.1 and WP_044618146.1 and WP_044620174.1)

123. Ribonucleoside triphosphate reductase  GTP, EC 1.17.4.2
   GTP + Reduced thioredoxin => DGTP + H2O + Oxidized thioredoxin  (cytosol)
   Genes: WP_044620174.1 or WP_082070596.1

124. Ribonucleoside-triphosphate reductase (GTP) (flavodoxin)
   GTP + Flavodoxin (reduced) - obsolete => DGTP + H2O + Flavodoxin (oxidized) - obsolete  (cytosol)
   Genes: (WP_044616671.1 and WP_044620174.1) or (WP_044616527.1 and WP_044616671.1 and WP_044618146.1 and WP_044620174.1)

125. Ribonucleoside-triphosphate reductase (GTP) (flavodoxin)
   2 Flavodoxin reduced + GTP + 2 H+ => DGTP + 2 Flavodoxin semi oxidized + H2O  (cytosol)
   Genes: (WP_044616671.1 and WP_044620174.1) or (WP_044616527.1 and WP_044616671.1 and WP_044618146.1 and WP_044620174.1)

Genes: WP_044616449.1, WP_044618520.1, WP_044615455.1, WP_044615941.1, WP_044615957.1, WP_044618321.1, WP_082070699.1, WP_044616102.1, WP_044616568.1, WP_044616762.1, WP_044618065.1, WP_044619928.1, WP_082070636.1, WP_044618254.1, WP_044617496.1, WP_044619951.1, WP_044615962.1, WP_044619048.1, WP_044616518.1, WP_044618450.1, WP_044619923.1, WP_044618957.1, WP_044615340.1, WP_044617759.1, WP_044615295.1, WP_044615644.1, WP_044616373.1, WP_044616452.1, WP_044616649.1, WP_044617744.1, WP_044617859.1, WP_044618108.1, WP_044618564.1, WP_044618565.1, WP_044618834.1, WP_052829993.1, WP_052830038.1, WP_052830144.1, WP_052830383.1, WP_082070530.1, WP_082070552.1, WP_082070899.1, WP_044617652.1, WP_044617968.1, WP_044615960.1, WP_044615961.1, WP_044616027.1, WP_044617061.1, WP_044615285.1, WP_044615622.1, WP_044619389.1, WP_052830053.1, WP_044615289.1, WP_044615290.1, WP_044617006.1, WP_044616761.1, WP_082070650.1, WP_044617153.1, WP_044619387.1, WP_082070511.1, WP_044618260.1, WP_082070546.1, WP_044617948.1, WP_052830201.1, WP_044616326.1, WP_044617257.1, WP_044617427.1, WP_052830283.1, WP_044615624.1, WP_044616831.1, WP_044619823.1, WP_044616654.1, WP_044616655.1, WP_044620174.1, WP_082070596.1, WP_044616671.1, WP_044616527.1, WP_044618146.1, WP_044616263.1, WP_044618780.1, WP_082070668.1, WP_044615861.1

Subsystem: Nucleotide Salvage Pathway